One subsystem of EMBL GEMs Pontibacter akesuensis AKS 1T, a genome-scale metabolic model of Pontibacter akesuensis AKS 1T: 30 reactions and 25 genes.
The model file names no subsystems; reactions are grouped by the subsystem or pathway that their identifiers have in BiGG, VMH, KEGG or MetaCyc, so a group may be only a fragment of its pathway.

1. Acetaldehyde reversible transport
   Acetaldehyde [extracellular space] <-> Acetaldehyde [cytosol]
   Genes: none (spontaneous)

2. L alanine reversible transport via proton symport
   L-Alanine [extracellular space] + H+ [extracellular space] <-> L-Alanine [cytosol] + H+ [cytosol]
   Genes: WP_068837893.1 or WP_068839133.1

3. Alanine-Sodium symporter
   L-Alanine [extracellular space] + Sodium [extracellular space] -> L-Alanine [cytosol] + Sodium [cytosol]
   Genes: WP_068837893.1

4. L arganine reversible transport via proton symport
   L-Arginine [extracellular space] + H+ [extracellular space] -> L-Arginine [cytosol] + H+ [cytosol]
   Genes: WP_068838847.1

5. Benzoate transport (diffusion)
   Benzoate [extracellular space] <-> Benzoate [cytosol]
   Genes: none (spontaneous)

6. Choline transport via proton symport
   Choline [extracellular space] + H+ [extracellular space] <-> Choline [cytosol] + H+ [cytosol]
   Genes: WP_068839250.1

7. CO2 transporter via diffusion
   CO2 [extracellular space] <-> CO2 [cytosol]
   Genes: none (spontaneous)

8. Deoxyadenosine transport in via proton symport
   Deoxyadenosine [extracellular space] + H+ [extracellular space] -> Deoxyadenosine [cytosol] + H+ [cytosol]
   Genes: WP_068839293.1

9. Deoxycytidine transport in via proton symport
   Deoxycytidine [extracellular space] + H+ [extracellular space] -> Deoxycytidine [cytosol] + H+ [cytosol]
   Genes: WP_068839293.1

10. D lactate transport via proton symport
   H+ [extracellular space] + D-Lactate [extracellular space] <-> H+ [cytosol] + D-Lactate [cytosol]

11. Deoxyuridine transport in via proton symport
   Deoxyuridine [extracellular space] + H+ [extracellular space] -> Deoxyuridine [cytosol] + H+ [cytosol]
   Genes: WP_068839293.1

12. D-glucose transport in via proton symport
   D-Glucose [extracellular space] + H+ [extracellular space] -> D-Glucose [cytosol] + H+ [cytosol]
   Genes: WP_068836562.1

13. Glycine reversible transport via proton symport
   Glycine [extracellular space] + H+ [extracellular space] <-> Glycine [cytosol] + H+ [cytosol]
   Genes: WP_068837893.1

14. H2O transport via diffusion
   H2O [extracellular space] <-> H2O [cytosol]
   Genes: none (spontaneous)

15. H2St
   Hydrogen sulfide [extracellular space] <-> Hydrogen sulfide [cytosol]
   Genes: none (spontaneous)

16. Potassium reversible transport  via proton symport
   H+ [extracellular space] + Potassium [extracellular space] -> H+ [cytosol] + Potassium [cytosol]
   Genes: WP_068838227.1 or WP_068839722.1 or (WP_068836851.1 and WP_068838227.1)

17. Lactose transport via proton symport
   H+ [extracellular space] + Lactose [extracellular space] <-> H+ [cytosol] + Lactose [cytosol]

18. Sodium proton antiporter  HNA is 11
   Sodium [cytosol] + H+ [extracellular space] -> H+ [cytosol] + Sodium [extracellular space]
   Genes: WP_068836425.1 or WP_068836431.1 or WP_068836486.1 or WP_068837856.1 or WP_068837890.1 or WP_068837894.1

19. Ammonia reversible transport
   Ammonium [extracellular space] <-> Ammonium [cytosol]
   Genes: WP_068836569.1 (can also be spontaneous)

20. NMN permease
   NMN [extracellular space] -> NMN [cytosol]
   Genes: WP_082815201.1

21. NO transport (diffusion)
   Nitric oxide [extracellular space] <-> Nitric oxide [cytosol]

22. O2 transport  diffusion
   O2 [extracellular space] <-> O2 [cytosol]
   Genes: none (spontaneous)

23. Phosphate reversible transport via symport
   H+ [extracellular space] + Phosphate [extracellular space] <-> H+ [cytosol] + Phosphate [cytosol]
   Genes: WP_068836755.1

24. L proline reversible transport via proton symport
   H+ [extracellular space] + L-Proline [extracellular space] <-> H+ [cytosol] + L-Proline [cytosol]
   Genes: WP_068838818.1 or WP_068839338.1 or WP_068839539.1

25. Na+/Proline-L symporter
   Sodium [extracellular space] + L-Proline [extracellular space] -> Sodium [cytosol] + L-Proline [cytosol]
   Genes: WP_068836888.1 or WP_068839539.1

26. Putrescine/ornithine antiporter
   Ornithine [cytosol] + Putrescine [extracellular space] <-> Putrescine [cytosol] + Ornithine [extracellular space]
   Genes: WP_068836896.1

27. SO4t4 2
   2 Sodium [extracellular space] + Sulfate [extracellular space] -> 2 Sodium [cytosol] + Sulfate [cytosol]
   Genes: WP_068840016.1

28. Spermidine transport out via proton antiport
   Spermidine [cytosol] + H+ [extracellular space] -> H+ [cytosol] + Spermidine [extracellular space]
   Genes: WP_068837065.1

29. Urea transport via facilitate diffusion
   Urea [extracellular space] <-> Urea [cytosol]

30. Uridine transport in via proton symport
   H+ [extracellular space] + Uridine [extracellular space] -> H+ [cytosol] + Uridine [cytosol]
   Genes: WP_068839293.1

Subsystem: Transport, extracellular